MapMan bin: RNA biosynthesis > RNA polymerase II-dependent transcription > transcription elongation > PAF1C transcription initiation and elongation complex > component ELF7/PAF1
Species: Utricularia gibba
Database: MapMan bin assignment (PLAZA 5.0)
Identifier: 15.3.5.1.1
Parent bin: RNA biosynthesis > RNA polymerase II-dependent transcription > transcription elongation > PAF1C transcription initiation and elongation complex

Genes assigned to this bin (1):
- unitig_52.g17097
